Organism: Marchantia polymorpha
Source: MapMan bin assignment (MapMan store resource 538)

Genes assigned to this bin (1):
- mapoly0093s0047

MapMan bin: Protein modification > lipidation > Cys-linked prenylation > type-I protein prenyltransferase heterodimer > subunit alpha
Identifier: 18.3.2.1.1
Parent bin: Protein modification > lipidation > Cys-linked prenylation > type-I protein prenyltransferase heterodimer
